Pathway: Mismatch repair - Mucilaginibacter cryoferens
KEGG pathway muf03430
Organism: Mucilaginibacter cryoferens (Prokaryotes > Bacteria > Bacteroidota > Mucilaginibacter)
Derived from the reference map by orthology, which does not show that the pathway is active here.
Only part of this genome's gene assignments is listed here.
Class: Genetic Information Processing > Replication and repair

Genes:
  dnaN (HDF20_07075): DNA polymerase III subunit beta [K02338; EC 2.7.7.7]
